Betaine biosynthesis via choline pathway in Jiella endophytica

Class: Amine and polyamine biosynthesis. Proteins placed by automatic annotation (unreviewed entries).

Sub-pathway: betaine aldehyde from choline (cytochrome c reductase route)
Step 1 of 1: choline dehydrogenase (EC 1.1.99.1). Genes: betA (E3C22_14625, A0A4Y8RJ79)
  choline + A = betaine aldehyde + AH2 [RHEA:17433]

Sub-pathway: betaine from betaine aldehyde
Step 1 of 1: betaine-aldehyde dehydrogenase (EC 1.2.1.8). Genes: betB (E3C22_13970, A0A4Y8RG99)
  betaine aldehyde + NAD(+) + H2O = glycine betaine + NADH + 2 H(+) [RHEA:15305]

Not placed at a step:
Other members. Genes: betI (E3C22_14630, A0A4Y8RGX1)
